Pathway: D-Amino acid metabolism - Oscillatoria nigro-viridis
KEGG pathway oni00470
Organism: Oscillatoria nigro-viridis (Prokaryotes > Bacteria > Cyanobacteriota > Phormidium)
Projected from a reference pathway through KEGG orthologs, so not all of it need apply to this organism.
Class: Metabolism > Metabolism of other amino acids

Reactions:
L-Alanine <=> D-Alanine (R00401, EC 5.1.1.1). Catalysed by alanine racemase: Osc7112_1877.
D-Alanine => D-Alanyl-D-alanine. ATP + 2 D-Alanine <=> ADP + Orthophosphate + D-Alanyl-D-alanine (R01150, EC 6.3.2.4). Catalysed by D-alanine-D-alanine ligase: Osc7112_1407, Osc7112_3785, Osc7112_4189.
D-Glutamine => D-Glutamate. D-Glutamine + H2O <=> D-Glutamate + Ammonia (R01579, EC 3.5.1.2). Catalysed by glutaminase: Osc7112_1127; phosphoribosylformylglycinamidine synthase subunit PurQ / glutaminase: Osc7112_3643.
D-Glutamate => UDP-N-acetylmuramoyl-L-alanyl-D-glutamate. ATP + UDP-N-acetylmuramoyl-L-alanine + D-Glutamate <=> ADP + Orthophosphate + UDP-N-acetylmuramoyl-L-alanyl-D-glutamate (R02783, EC 6.3.2.9). Catalysed by UDP-N-acetylmuramoylalanine--D-glutamate ligase: Osc7112_3462.
D-Glutamate => N-Acetyl-D-glutamate. D-Glutamate + Acetyl-CoA <=> N-Acetyl-D-glutamate + CoA (R13096, EC 2.3.1.-). Catalysed by D-glutamate N-acetyltransferase: Osc7112_0828.
N-Acetyl-D-glutamate <=> N-Acetyl-L-glutamate (R13097, EC 5.1.1.25). Catalysed by L-Ala-D/L-Glu epimerase / N-acetyl-D-glutamate racemase: Osc7112_0826.
L-Glutamate <=> D-Glutamate (R00260, EC 5.1.1.3). Catalysed by glutamate racemase: Osc7112_2417.
LL-2,6-Diaminoheptanedioate <=> meso-2,6-Diaminoheptanedioate (R02735, EC 5.1.1.7). Catalysed by diaminopimelate epimerase: Osc7112_2183.
meso-2,6-Diaminoheptanedioate => L-Lysine. meso-2,6-Diaminoheptanedioate <=> L-Lysine + CO2 (R00451, EC 4.1.1.20). Catalysed by diaminopimelate decarboxylase: Osc7112_2663.
